MapMan bin: Protein homeostasis > ubiquitin-proteasome system > ubiquitin-fold protein conjugation > Cullin-based ubiquitylation complexes > CUL3-BTB E3 ubiquitin ligase complexes > BTB/POZ substrate adaptor activities
Species: Medicago truncatula
Database: MapMan bin assignment (PLAZA 5.0)
Identifier: 19.2.2.8.2.2
Parent bin: Protein homeostasis > ubiquitin-proteasome system > ubiquitin-fold protein conjugation > Cullin-based ubiquitylation complexes > CUL3-BTB E3 ubiquitin ligase complexes
Child terms with annotated genes: Protein homeostasis > ubiquitin-proteasome system > ubiquitin-fold protein conjugation > Cullin-based ubiquitylation complexes > CUL3-BTB E3 ubiquitin ligase complexes > BTB/POZ substrate adaptor activities > substate adaptor (NPH3) (2); Protein homeostasis > ubiquitin-proteasome system > ubiquitin-fold protein conjugation > Cullin-based ubiquitylation complexes > CUL3-BTB E3 ubiquitin ligase complexes > BTB/POZ substrate adaptor activities > substrate adaptor (DOT3) (1); Protein homeostasis > ubiquitin-proteasome system > ubiquitin-fold protein conjugation > Cullin-based ubiquitylation complexes > CUL3-BTB E3 ubiquitin ligase complexes > BTB/POZ substrate adaptor activities > substrate adaptor (SETH6) (2); Protein homeostasis > ubiquitin-proteasome system > ubiquitin-fold protein conjugation > Cullin-based ubiquitylation complexes > CUL3-BTB E3 ubiquitin ligase complexes > BTB/POZ substrate adaptor activities > substate adaptor (LRB) (1); Protein homeostasis > ubiquitin-proteasome system > ubiquitin-fold protein conjugation > Cullin-based ubiquitylation complexes > CUL3-BTB E3 ubiquitin ligase complexes > BTB/POZ substrate adaptor activities > substate adaptor (FBL) (1); Protein homeostasis > ubiquitin-proteasome system > ubiquitin-fold protein conjugation > Cullin-based ubiquitylation complexes > CUL3-BTB E3 ubiquitin ligase complexes > BTB/POZ substrate adaptor activities > substate adaptor (BT) (3); Protein homeostasis > ubiquitin-proteasome system > ubiquitin-fold protein conjugation > Cullin-based ubiquitylation complexes > CUL3-BTB E3 ubiquitin ligase complexes > BTB/POZ substrate adaptor activities > substate adaptor (BPH1) (2); Protein homeostasis > ubiquitin-proteasome system > ubiquitin-fold protein conjugation > Cullin-based ubiquitylation complexes > CUL3-BTB E3 ubiquitin ligase complexes > BTB/POZ substrate adaptor activities > substrate adaptor (BPM) (4); Protein homeostasis > ubiquitin-proteasome system > ubiquitin-fold protein conjugation > Cullin-based ubiquitylation complexes > CUL3-BTB E3 ubiquitin ligase complexes > BTB/POZ substrate adaptor activities > substrate adaptor (AHT) (7); Protein homeostasis > ubiquitin-proteasome system > ubiquitin-fold protein conjugation > Cullin-based ubiquitylation complexes > CUL3-BTB E3 ubiquitin ligase complexes > BTB/POZ substrate adaptor activities > substrate adaptor (NPY) (3); Protein homeostasis > ubiquitin-proteasome system > ubiquitin-fold protein conjugation > Cullin-based ubiquitylation complexes > CUL3-BTB E3 ubiquitin ligase complexes > BTB/POZ substrate adaptor activities > substrate adaptor (NCL/NCH) (2)

Protein homeostasis > ubiquitin-proteasome system > ubiquitin-fold protein conjugation > Cullin-based ubiquitylation complexes > CUL3-BTB E3 ubiquitin ligase complexes > BTB/POZ substrate adaptor activities > substate adaptor (NPH3) (2):
Medtr2g009340 Medtr4g093850

Protein homeostasis > ubiquitin-proteasome system > ubiquitin-fold protein conjugation > Cullin-based ubiquitylation complexes > CUL3-BTB E3 ubiquitin ligase complexes > BTB/POZ substrate adaptor activities > substrate adaptor (DOT3) (1):
- Medtr4g022330

Protein homeostasis > ubiquitin-proteasome system > ubiquitin-fold protein conjugation > Cullin-based ubiquitylation complexes > CUL3-BTB E3 ubiquitin ligase complexes > BTB/POZ substrate adaptor activities > substrate adaptor (SETH6) (2):
Medtr1g088885 Medtr7g108290

Protein homeostasis > ubiquitin-proteasome system > ubiquitin-fold protein conjugation > Cullin-based ubiquitylation complexes > CUL3-BTB E3 ubiquitin ligase complexes > BTB/POZ substrate adaptor activities > substate adaptor (LRB) (1):
- Medtr8g028190

Protein homeostasis > ubiquitin-proteasome system > ubiquitin-fold protein conjugation > Cullin-based ubiquitylation complexes > CUL3-BTB E3 ubiquitin ligase complexes > BTB/POZ substrate adaptor activities > substate adaptor (FBL) (1):
- Medtr7g104170

Protein homeostasis > ubiquitin-proteasome system > ubiquitin-fold protein conjugation > Cullin-based ubiquitylation complexes > CUL3-BTB E3 ubiquitin ligase complexes > BTB/POZ substrate adaptor activities > substate adaptor (BT) (3):
- Medtr3g075270
- Medtr4g104140
- Medtr5g015680

Protein homeostasis > ubiquitin-proteasome system > ubiquitin-fold protein conjugation > Cullin-based ubiquitylation complexes > CUL3-BTB E3 ubiquitin ligase complexes > BTB/POZ substrate adaptor activities > substate adaptor (BPH1) (2):
Medtr1g035720 Medtr4g074190

Protein homeostasis > ubiquitin-proteasome system > ubiquitin-fold protein conjugation > Cullin-based ubiquitylation complexes > CUL3-BTB E3 ubiquitin ligase complexes > BTB/POZ substrate adaptor activities > substrate adaptor (BPM) (4):
Medtr1g072650, Medtr7g086500, Medtr5g087500, Medtr7g094490

Protein homeostasis > ubiquitin-proteasome system > ubiquitin-fold protein conjugation > Cullin-based ubiquitylation complexes > CUL3-BTB E3 ubiquitin ligase complexes > BTB/POZ substrate adaptor activities > substrate adaptor (AHT) (7):
Medtr1g029850, Medtr3g061090, Medtr3g072160, Medtr3g088560, Medtr3g088660, Medtr5g096700, Medtr5g096790

Protein homeostasis > ubiquitin-proteasome system > ubiquitin-fold protein conjugation > Cullin-based ubiquitylation complexes > CUL3-BTB E3 ubiquitin ligase complexes > BTB/POZ substrate adaptor activities > substrate adaptor (NPY) (3):
- Medtr1g014070
- Medtr1g106430
- Medtr5g015790

Protein homeostasis > ubiquitin-proteasome system > ubiquitin-fold protein conjugation > Cullin-based ubiquitylation complexes > CUL3-BTB E3 ubiquitin ligase complexes > BTB/POZ substrate adaptor activities > substrate adaptor (NCL/NCH) (2):
- Medtr5g016060
- Medtr4g095430
